Organism: Trichophyton violaceum. Proteins placed by automatic annotation (unreviewed entries).

Member: glutathione gamma-glutamate hydrolase (EC 3.4.19.13); gamma-glutamyltransferase (EC 2.3.2.2). Genes: A7D00_4205 (A0A178FHA6)
  glutathione + H2O = L-cysteinylglycine + L-glutamate [RHEA:28807]
  an N-terminal (5-L-glutamyl)-[peptide] + an alpha-amino acid = 5-L-glutamyl amino acid + an N-terminal L-alpha-aminoacyl-[peptide] [RHEA:23904]
  an S-substituted glutathione + H2O = an S-substituted L-cysteinylglycine + L-glutamate [RHEA:59468]
Member: glutathione gamma-glutamate hydrolase (EC 3.4.19.13); gamma-glutamyltransferase (EC 2.3.2.2). Genes: A7D00_2243 (A0A178FP14)
  an S-substituted glutathione + H2O = an S-substituted L-cysteinylglycine + L-glutamate [RHEA:59468]
  an N-terminal (5-L-glutamyl)-[peptide] + an alpha-amino acid = 5-L-glutamyl amino acid + an N-terminal L-alpha-aminoacyl-[peptide] [RHEA:23904]
  glutathione + H2O = L-cysteinylglycine + L-glutamate [RHEA:28807]

Pathway: glutathione metabolism (sulfur metabolism) in Trichophyton violaceum.
